A KEGG organism pathway
Organism: Blautia pseudococcoides (Prokaryotes > Bacteria > Clostridia > Blautia)
Genes are placed on KEGG's reference pathway by orthology. The organism may not use every step.

## Interactions and regulation (reference wiring, genes placed by orthology)
- Key: -> activation, -| inhibition, => induced expression, =| repressed expression, --- binding, -+- dissociation, ..> indirect effect, -/- lost interaction, ... state change.
- beta-Lactam antibiotics -| A4V09_00920 [mrcA]; A4V09_06900 [mrdA]; A4V09_10140 [acrB]
- beta-Lactam antibiotics -> A4V09_23635 [oppA] group (A4V09_23635 [oppA], A4V09_23640 [oppB], A4V09_23645 [oppC], A4V09_23650 [oppD], A4V09_23655 [oppF]) (indirect effect)
- beta-Lactam antibiotics -> A4V09_01290 [blaR1]/A4V09_03895 [blaR1]/A4V09_22070 [blaR1]
- A4V09_01290 [blaR1]/A4V09_03895 [blaR1]/A4V09_22070 [blaR1] -| A4V09_03890 [blaI]/A4V09_07665 [blaI]/A4V09_12205 [blaI]
- A4V09_23635 [oppA] group -> A4V09_17840 [nagZ] (indirect effect)
- A4V09_17840 [nagZ] -| A4V09_03890 [blaI]/A4V09_07665 [blaI]/A4V09_12205 [blaI] (indirect effect)

## Genes
- A4V09_17840: glycosyl hydrolase [K01207; EC 3.2.1.52]
- A4V09_23635: ABC transporter substrate-binding protein [K15580]
- A4V09_23640: peptide ABC transporter permease [K15581]
- A4V09_23645: diguanylate cyclase [K15582]
- A4V09_23650: ABC transporter ATP-binding protein [K15583]
- A4V09_23655: oligopeptide ABC transporter ATP-binding protein OppF [K10823]
- A4V09_01290: serine hydrolase [K02172]
- A4V09_03895: hypothetical protein [K02172]
- A4V09_22070: serine hydrolase [K02172]
- A4V09_03890: BlaI family transcriptional regulator [K02171]
- A4V09_07665: penicillinase repressor [K02171]
- A4V09_12205: BlaI/MecI/CopY family transcriptional regulator [K02171]
- A4V09_10140: acriflavin resistance protein [K18138]
- A4V09_00920: glycosyl transferase [K05366; EC 2.4.99.28, 3.4.16.4]
- A4V09_06900: peptidase [K05515; EC 3.4.16.4]

Name of this pathway: beta-Lactam resistance - Blautia pseudococcoides
KEGG pathway byl01501
Class: Human Diseases > Drug resistance: antimicrobial

The beta-lactam antibiotics are the most widely used group of antibiotics, which exert their effect by interfering with the structural crosslinking of peptidoglycans in bacterial cell walls. Over the past decades, a rapid increase in the number of beta-lactam-resistant clinical isolates is observed. Bacterial resistance to beta-lactam antibiotics can be achieved by any of the following strategies: producing inactivating enzymes called beta-lactamases, altering the beta-lactam targets of penicillin-binding proteins (PBPs), reducing transport of beta-lactams into the periplasmic space via changes in porins, and using the mechanisms for exclusion of beta-lactams by way of efflux pumps. Resistance may result from intrinsic properties of organisms, through gene mutations, and through plasmid- and transposon-specified genes.
